Pathway: Thiamine metabolism - Mycolicibacterium helvum
KEGG pathway mhev00730
Organism: Mycolicibacterium helvum (Prokaryotes > Bacteria > Actinomycetota > Mycolicibacterium)
The steps and any description are KEGG's general ones. This genome's genes are matched to them by orthology.
Class: Metabolism > Metabolism of cofactors and vitamins

## Thiamine biosynthesis, prokaryotes, AIR (+ DXP/glycine) => TMP/TPP (module M00895, partly present)
1. Sulfur-carrier protein => Adenylyl-[sulfur-carrier protein]. Reaction R07459. No gene is listed for this step.
2. Adenylyl-[sulfur-carrier protein] => Thiocarboxy-[sulfur-carrier protein]. Reaction R07461. No gene is listed for this step.
3. New starting compound: Glycine => Iminoglycine. Glycine + Oxygen <=> Iminoglycine + Hydrogen peroxide (R07463, EC 1.4.3.19). Catalysed by glycine oxidase: thiO (MHEL_15820).
4. 1-Deoxy-D-xylulose 5-phosphate + Iminoglycine + Thiocarboxy-[sulfur-carrier protein] => 2-[(2R,5Z)-2-Carboxy-4-methylthiazol-5(2H)-ylidene]ethyl phosphate. 1-Deoxy-D-xylulose 5-phosphate + Iminoglycine + Thiocarboxy-[sulfur-carrier protein] <=> 2-[(2R,5Z)-2-Carboxy-4-methylthiazol-5(2H)-ylidene]ethyl phosphate + Sulfur-carrier protein + 2 H2O (R10247, EC 2.8.1.10). Catalysed by thiazole synthase: thiG (MHEL_15800).
5. 2-[(2R,5Z)-2-Carboxy-4-methylthiazol-5(2H)-ylidene]ethyl phosphate => 2-(2-Carboxy-4-methylthiazol-5-yl)ethyl phosphate. Reaction R09977. No gene is listed for this step.
6. New starting compound: Aminoimidazole ribotide => 4-Amino-2-methyl-5-(phosphooxymethyl)pyrimidine. Aminoimidazole ribotide + S-Adenosyl-L-methionine <=> 4-Amino-2-methyl-5-(phosphooxymethyl)pyrimidine + 5'-Deoxyadenosine + L-Methionine + Formate + CO (R03472, EC 4.1.99.17). Catalysed by phosphomethylpyrimidine synthase: thiC (MHEL_15670).
7. 4-Amino-2-methyl-5-(phosphooxymethyl)pyrimidine => 4-Amino-5-hydroxymethyl-2-methylpyrimidine diphosphate. ATP + 4-Amino-2-methyl-5-(phosphooxymethyl)pyrimidine <=> ADP + 4-Amino-5-hydroxymethyl-2-methylpyrimidine diphosphate (R04509, EC 2.7.4.7). Catalysed by hydroxymethylpyrimidine/phosphomethylpyrimidine kinase: thiD (MHEL_15680).
8. 4-Amino-5-hydroxymethyl-2-methylpyrimidine diphosphate + 2-(2-Carboxy-4-methylthiazol-5-yl)ethyl phosphate => Thiamin monophosphate. 4-Amino-5-hydroxymethyl-2-methylpyrimidine diphosphate + 2-(2-Carboxy-4-methylthiazol-5-yl)ethyl phosphate <=> Thiamin monophosphate + Diphosphate + CO2 (R10712, EC 2.5.1.3). Catalysed by thiamine-phosphate pyrophosphorylase: thiE (MHEL_15830).
9. Thiamin monophosphate => Thiamin diphosphate. ATP + Thiamin monophosphate <=> ADP + Thiamin diphosphate (R00617, EC 2.7.4.16). Catalysed by thiamine-monophosphate kinase: thiL (MHEL_42750).

## Thiamine salvage pathway, HMP/HET => TMP (module M00899, partly present)
1. 5-(2-Hydroxyethyl)-4-methylthiazole => 4-Methyl-5-(2-phosphooxyethyl)thiazole. Reaction R04448. No gene is listed for this step.
2. New starting compound: 4-Amino-5-hydroxymethyl-2-methylpyrimidine => 4-Amino-2-methyl-5-(phosphooxymethyl)pyrimidine. ATP + 4-Amino-5-hydroxymethyl-2-methylpyrimidine <=> ADP + 4-Amino-2-methyl-5-(phosphooxymethyl)pyrimidine (R03471, EC 2.7.1.49). Catalysed by hydroxymethylpyrimidine/phosphomethylpyrimidine kinase: thiD.
3. 4-Amino-2-methyl-5-(phosphooxymethyl)pyrimidine => 4-Amino-5-hydroxymethyl-2-methylpyrimidine diphosphate. Reaction R04509 (thiD), as in step 7 of module M00895.
4. 4-Amino-5-hydroxymethyl-2-methylpyrimidine diphosphate + 4-Methyl-5-(2-phosphooxyethyl)thiazole => Thiamin monophosphate. 4-Amino-5-hydroxymethyl-2-methylpyrimidine diphosphate + 4-Methyl-5-(2-phosphooxyethyl)thiazole <=> Diphosphate + Thiamin monophosphate (R03223, EC 2.5.1.3). Catalysed by thiamine-phosphate pyrophosphorylase: thiE.

## Further reactions
Thiamin monophosphate => Thiamine. Thiamin monophosphate + H2O <=> Thiamine + Orthophosphate (R02135, EC 3.1.3.100). Catalysed by ribosome biogenesis GTPase / thiamine phosphate phosphatase: MHEL_36740.
Thiamin diphosphate => Thiamin monophosphate. Thiamin diphosphate + H2O <=> Thiamin monophosphate + Orthophosphate (R00615, EC 3.6.1.-). Catalysed by ribosome biogenesis GTPase / thiamine phosphate phosphatase: MHEL_36740.
Thiamin diphosphate => Thiamin triphosphate. Thiamin diphosphate + ADP <=> Thiamin triphosphate + AMP (R11319, EC 2.7.4.3). Catalysed by adenylate kinase: adk (MHEL_11430).
Thiamine => 4-Amino-5-hydroxymethyl-2-methylpyrimidine + 5-(2-Hydroxyethyl)-4-methylthiazole. Thiamine + H2O <=> 4-Amino-5-hydroxymethyl-2-methylpyrimidine + 5-(2-Hydroxyethyl)-4-methylthiazole + H+ (R02133, EC 3.5.99.2). Catalysed by thiaminase (transcriptional activator TenA): MHEL_23250.
4-Amino-5-aminomethyl-2-methylpyrimidine => 4-Amino-5-hydroxymethyl-2-methylpyrimidine. 4-Amino-5-aminomethyl-2-methylpyrimidine + H2O <=> 4-Amino-5-hydroxymethyl-2-methylpyrimidine + Ammonia (R09993, EC 3.5.99.2). Catalysed by thiaminase (transcriptional activator TenA): MHEL_23250.
D-Glyceraldehyde 3-phosphate + Pyruvate => 1-Deoxy-D-xylulose 5-phosphate. Pyruvate + D-Glyceraldehyde 3-phosphate <=> 1-Deoxy-D-xylulose 5-phosphate + CO2 (R05636, EC 2.2.1.7). Catalysed by 1-deoxy-D-xylulose-5-phosphate synthase: dxs (MHEL_45880).
[Enzyme]-cysteine + L-Cysteine => [Enzyme]-S-sulfanylcysteine. [Enzyme]-cysteine + L-Cysteine <=> [Enzyme]-S-sulfanylcysteine + L-Alanine (R07460, EC 2.8.1.7). Catalysed by cysteine desulfurase: MHEL_42010.
